One subsystem of EMBL GEMs Erythrobacter nanhaisediminis CGMCC 1 7715, a genome-scale metabolic model of Erythrobacter nanhaisediminis CGMCC 1 7715: 5 reactions and 4 genes.
The model file names no subsystems; reactions are grouped by the subsystem or pathway that their identifiers have in BiGG, VMH, KEGG or MetaCyc, so a group may be only a fragment of its pathway.

1. Acetyl CoA C acyltransferase  decanoyl CoA, EC 2.3.1.16
   Acetyl-CoA + Decanoyl CoA <=> 3-Oxododecanoyl-CoA + Coenzyme A  (cytosol)
   Genes: WP_090476597.1

2. Acetyl CoA C acyltransferase  dodecanoyl CoA
   Acetyl-CoA + Dodecanoyl CoA n C120CoA <=> 3-Oxotetradecanoyl-CoA + Coenzyme A  (cytosol)
   Genes: WP_090476597.1

3. Acyl CoA dehydrogenase  2 methylbutnoyl CoA, EC 1.3.99.2
   O2 + 2 2-Methylbutanoyl-CoA => 2 H2O + 2 Trans-2-Methylbut-2-enoyl-CoA  (cytosol)
   Genes: WP_090476601.1

4. Acyl CoA dehydrogenase  decanoyl CoA, EC 1.1.1, 1.3.99.3
   Nicotinamide adenine dinucleotide + Decanoyl CoA <=> Trans-Dec-2-enoyl-CoA + H+ + Nicotinamide adenine dinucleotide - reduced  (cytosol)
   Genes: WP_090477869.1 or WP_090480530.1

5. Acyl CoA dehydrogenase  dodecanoyl CoA
   Nicotinamide adenine dinucleotide + Dodecanoyl CoA n C120CoA <=> H+ + Nicotinamide adenine dinucleotide - reduced + Trans Dodec 2 enoyl CoA  (cytosol)
   Genes: WP_090477869.1 or WP_090480530.1

Subsystem: Lipids